Vesicle trafficking > post-Golgi trafficking > vesicle tethering > GARP/EARP complexes > component VPS53/HIT1
Lactuca sativa, MapMan bin assignment (PLAZA 5.0)

Identifier: 22.3.4.8.3
Parent bin: Vesicle trafficking > post-Golgi trafficking > vesicle tethering > GARP/EARP complexes

Genes assigned to this bin (4):
Lsat_1_v5_gn_8_87740, Lsat_1_v5_gn_7_7561, Lsat_1_v5_gn_6_88940, Lsat_1_v5_gn_3_133361
